Organism: Actinopolyspora lacussalsi subsp. righensis. Proteins placed by automatic annotation (unreviewed entries).

Member: thymidylate synthase (FAD) (EC 2.1.1.148). Genes: thyX (SAMN04487904_105277, A0A1I6ZXB5)
  dUMP + (6R)-5,10-methylene-5,6,7,8-tetrahydrofolate + NADPH + H(+) = dTMP + (6S)-5,6,7,8-tetrahydrofolate + NADP(+) [RHEA:29043]

Pathway: dTTP biosynthesis (pyrimidine metabolism) in Actinopolyspora lacussalsi subsp. righensis.
